starch degradation II

Organism: Brassica rapa ssp. Pekinensis
Source: ChinesecabbageCyc enzyme list, placed on PMN pathways by enzyme name (computationally predicted pathway/genome database)

Identifier: PWY-6724
Synonyms: starch mobilization in chloroplast stroma; transitory starch degradation in chloroplast stroma; starch degradation in chloroplast stroma
Pathway class: Starch Degradation
Linked pathways: starch -> starch biosynthesis; D-GLUCOSE -> to cytosol -> sucrose biosynthesis I (from photosynthesis)
Evidence in the reference record: computational, experimental
References: PMID 12508068, 10907795, 15286293, 20443193, 11468361, 9750347, 9761796, 11359613, 12508060, 10652124, 20192737, 17631522, 20018599, 19141707

Summary (from the reference record of this pathway):
General Background Plants accumulate and mobilize starch in both photosynthetic tissue (leaves) and non-photosynthetic storage tissues (such as tuber and seed endosperm). In leaves, starch is synthesized during the light period and is degraded during the dark period. In storage tissues, starch is degraded during tuber sprouting and seed germinating. Except for seed endosperm where starch degradation occurs in an acellular tissue, starch degradation generally occurs in the plastids (chloroplast of leaves and amyloplast of tubers) where starch accumulates. Isoforms of the starch degradation enzymes are also found and in many cases abundant in extra-plastidic subcellular locations in leaves and tubers. Their physiological functions are not well understood [PMID 20192737]. About This Pathway In leaves, starch biosynthesis leads to the formation of granules in the chloroplast stroma during the light period and the granules are degraded during the dark period. The starch granules have very complex structures. Starch is composed of two different polyglucan chains, amylopectins and α-amyloses. The amylopectin chains form double helices that are tightly packed in layers of crystalline lamellae. Starch degradation must proceed from the outside of these granules and requires the disruption of the tight association between amylopectin chains [PMID 20192737]. Recent work has helped to reveal multiple enzymes that are involved in making the exterior polyglucan chains on the starch polymers more accessible to hydrolytic degradation. Notably, in Arabidopsis two enzymes, glucan, water dikinase (GWD) [PMID 16914145, 17666166] and phosphoglucan, water dikinase (PWD) [PMID 15686522, 15618411] sequentially catalyze the addition of phosphate to the C6 and then the C3 residues of glucosyl residues in the amylopectin chains to move them from an insoluble to a soluble state [PMID 19325165, 20192737]. The SEX4 glucan phosphatase can help to make these soluble chains better substrates for the hydrolytic activity of β-amylases by removing the phosphates residues [PMID 20192737]. β-amylases such as BAM3 remove maltose units from the α-1,4-linked unbranched chains of the amylopectin. Maltose is then transported out of the chloroplast for inclusion in various cytosolic sugar metabolism pathways. As BAM3 and other chloroplastic β-amylases release maltose from the exposed chains, they eventually encounter branch points introduced by α-1,6-linked glucosyl residues. Glucoses linked in this manner are not substrates for β-amylases so these enzymes cannot act on the exposed chains again until a debranching enzyme, such as isoamylase 3 (ISA3) removes the α-1,6 linkages. Chloroplastic β-amylases can then continue to release maltose units for export. Malto-oligosaccharide chains containing fewer than four glucosyl residues can be acted on by DPE1 or other chloroplastic disproportionating enzymes to release glucose. This glucose is also be transported to the cytosol for use in sugar metabolism [PMID 20192737]. Though it is not depicted in this pathway, Chloroplastic β-amylases enzymes also likey act on any α-1,4-linked-malto-oligosaccharide chains that are free in the stroma that contain at least four glucose residues [PMID 20192737]. In some species, including Chlamydomonas reinhardtii [PMID 17018036]and Oryza sativa (rice) [PMID 18621947], the malto-oligosaccharides may also be broken down to α-D-glucose 1-phosphate by malto-oligosaccharide phosphorylase enzymes (see reaction). Although a chloroplastic enzyme with this activity can be found in Arabidopsis (PHS1), there is no evidence that it actually participates in starch degradation in that species [PMID 15173560]. In general, the potential in planta role of these enzymes in starch degradation remains a matter of on-going debate and investigation [PMID 20192737].

Reactions in order:
1. starch + n ATP + n H2O => a 6-phosphogluco-amylopectin + n AMP + n phosphate (EC 2.7.9.4; RXN-12203)
   no enzyme is linked to this step in the database
2. a 6-phosphogluco-amylopectin + n ATP + n H2O => a 6-phosphogluco-3-phosphogluco-amylopectin + n AMP + n phosphate (EC 2.7.9.5; RXN-12204)
   enzyme: 6-phosphoglucan starch, water dikinase, encoded by BRAA09G005690.3.5C, BRAA02G042990.3.5C
3. a 6-phosphogluco-3-phosphogluco-amylopectin + n H2O => an exposed unphosphorylated, unbranched malto-oligosaccharide tail on amylopectin + n phosphate (EC 3.1.3; RXN-12277)
   enzyme: 6-phosophogluco-3-phosphogluco-starch phosphatase, encoded by BRAA04G007670.3.5C, BRAA09G045300.3.5C, BRAA09G045350.3.5C
4. a 6-phosphogluco-amylopectin + n H2O => an exposed unphosphorylated, unbranched malto-oligosaccharide tail on amylopectin + n phosphate (EC 3.1.3; RXN-12276)
   enzyme: 6-phosophogluco-starch phosphatase, encoded by BRAA04G007670.3.5C, BRAA09G045300.3.5C, BRAA09G045350.3.5C
   follows step 1
5. an exposed unphosphorylated, unbranched malto-oligosaccharide tail on amylopectin + n H2O => maltose + an exposed unphosphorylated, (α-1,6)-branched malto-oligosaccharide tail on amylopectin (EC 3.2.1.2; RXN-12279)
   no enzyme is linked to this step in the database
   follows step 3
6. an exposed unphosphorylated, (α-1,6)-branched malto-oligosaccharide tail on amylopectin + n H2O => amylopectin + n linear malto-oligosaccharide (EC 3.2.1.68; RXN-12280)
   no enzyme is linked to this step in the database
   follows step 7
7. a linear malto-oligosaccharide + H2O => a linear malto-oligosaccharide + maltose (EC 3.2.1.2; RXN-12384)
   no enzyme is linked to this step in the database
8. a glucan + maltotriose <=> a glucan + D-glucopyranose (EC 2.4.1.25; RXN-12391)
   no enzyme is linked to this step in the database
9. an exposed unphosphorylated, unbranched malto-oligosaccharide tail on amylopectin + n H2O => amylopectin + maltose (EC 3.2.1.2; RXN-12278)
   no enzyme is linked to this step in the database
   follows step 3, 4

Genes (5): BRAA09G005690.3.5C, BRAA02G042990.3.5C, BRAA04G007670.3.5C, BRAA09G045300.3.5C, BRAA09G045350.3.5C
